Pentose and glucuronate interconversions - Phyllopteryx taeniolatus (common seadragon)
KEGG pathway ptao00040
Organism: Phyllopteryx taeniolatus (common seadragon) (Eukaryotes > Animals > Fishes > other Teleostei)
The steps and any description are KEGG's general ones. This genome's genes are matched to them by orthology.
Class: Metabolism > Carbohydrate metabolism

[Glucuronate pathway (uronate pathway) (module M00014, complete in this genome)]
Step 1: UDP-glucose <=> UDP-glucuronate. UDP-glucose + H2O + 2 NAD+ <=> UDP-glucuronate + 2 NADH + 2 H+ (R00286, EC 1.1.1.22). Catalysed by UDPglucose 6-dehydrogenase: ugdh (133477010).
Step 2: UDP-glucuronate <=> beta-D-Glucuronoside. UDP-glucuronate + ROH <=> UDP + beta-D-Glucuronoside (R01383, EC 2.4.1.17). Catalysed by glucuronosyltransferase: ugt5g1 (133472662), 133474193, 133474199, 133474200, 133474885, 133475756, 133478579, 133486315, 133488410.
Step 3: beta-D-Glucuronoside => D-Glucuronate. H2O + beta-D-Glucuronoside <=> D-Glucuronate + Alcohol (R01478, EC 3.2.1.31). Catalysed by beta-glucuronidase: gusb (133466973); klotho: kl (133467338).
Step 4: D-Glucuronate <=> L-Gulonate. L-Gulonate + NADP+ <=> D-Glucuronate + NADPH + H+ (R01481, EC 1.1.1.2). Catalysed by alcohol dehydrogenase (NADP+): akr1a1a (133475377).
Step 5: L-Gulonate <=> 3-Dehydro-L-gulonate. L-Gulonate + NAD+ <=> 3-Dehydro-L-gulonate + NADH + H+ (R02640, EC 1.1.1.45). Catalysed by L-gulonate 3-dehydrogenase: cryl1 (133486805).
Step 6: 3-Dehydro-L-gulonate <=> L-Xylulose. Reaction R01905. No gene is listed for this step.
Step 7: L-Xylulose <=> Xylitol. Xylitol + NADP+ <=> L-Xylulose + NADPH + H+ (R01904, EC 1.1.1.10). Catalysed by L-xylulose reductase: dcxr (133469625).
Step 8: Xylitol <=> D-Xylulose. Xylitol + NAD+ <=> D-Xylulose + NADH + H+ (R01896, EC 1.1.1.14). Catalysed by L-iditol 2-dehydrogenase: sord (133470700).
Step 9: D-Xylulose <=> D-Xylulose 5-phosphate. ATP + D-Xylulose <=> ADP + D-Xylulose 5-phosphate (R01639, EC 2.7.1.17). Catalysed by xylulokinase: xylb (133470587).

[Further reactions]
* D-Glucose 1-phosphate => UDP-glucose. UTP + D-Glucose 1-phosphate <=> Diphosphate + UDP-glucose (R00289, EC 2.7.7.9). Catalysed by UTP--glucose-1-phosphate uridylyltransferase: 133476594, ugp2b (133486231).
* D-Glucuronate <=> D-Glucuronate 1-phosphate. ATP + D-Glucuronate <=> ADP + D-Glucuronate 1-phosphate (R01476, EC 2.7.1.43). Catalysed by glucuronokinase: gkup (133482425).
* Xylitol <=> D-Xylose. Xylitol + NADP+ <=> D-Xylose + NADPH + H+ (R01431, EC 1.1.1.21). Catalysed by aldehyde reductase: 133471589.
* D-Xylose => D-Xylonolactone. D-Xylose + NADP+ <=> D-Xylonolactone + NADPH + H+ (R01430, EC 1.1.1.179). Catalysed by dihydrodiol dehydrogenase / D-xylose 1-dehydrogenase (NADP): 133474189, 133474190.
* D-Xylose <=> D-Xylulose (R01432, EC 5.3.1.5). Catalysed by xylose isomerase: 133479733.
* D-Ribulose 5-phosphate <=> D-Xylulose 5-phosphate (R01529, EC 5.1.3.1). Catalysed by ribulose-phosphate 3-epimerase: rpe (133486334).
* D-Ribulose <=> D-Ribulose 5-phosphate. ATP + D-Ribulose <=> ADP + D-Ribulose 5-phosphate (R01526, EC 2.7.1.47). Catalysed by D-ribulokinase: fggy (133489405).
* L-Arabitol <=> L-Arabinose. L-Arabitol + NAD+ <=> L-Arabinose + NADH + H+ (R01758, EC 1.1.1.21). Catalysed by aldehyde reductase: 133471589.
* L-Arabitol <=> L-Arabinose. L-Arabitol + NADP+ <=> L-Arabinose + NADPH + H+ (R01759, EC 1.1.1.21). Catalysed by aldehyde reductase: 133471589.
* D-Ribitol 5-phosphate <=> CDP-ribitol. CTP + D-Ribitol 5-phosphate <=> Diphosphate + CDP-ribitol (R02921, EC 2.7.7.40). Catalysed by D-ribitol-5-phosphate cytidylyltransferase: crppa (133479891).

[Modules complete in this genome]
* Glucuronate pathway (uronate pathway) (M00014)
